Organism: Setaria italica
Source: PlantRegMap
Method: promoter motif matches that lie in conserved elements or pass the FunTFBS conservation filter

Targets with a functional binding site (FunTFBS) (40):
Seita.1G096200, Seita.1G101000, Seita.1G169500, Seita.1G351300, Seita.1G378800, Seita.1G378900, Seita.2G345700, Seita.2G388400, Seita.2G413800, Seita.2G413900, Seita.3G056700, Seita.3G172000, Seita.3G220900, Seita.3G388100, Seita.3G388200, Seita.4G196100, Seita.4G199400, Seita.4G224700, Seita.5G044500, Seita.5G263500, Seita.6G058700, Seita.6G084100, Seita.7G013100, Seita.7G100900, Seita.7G230900,
Seita.7G267900, Seita.8G124500, Seita.8G194500, Seita.9G034100, Seita.9G055700, Seita.9G059000, Seita.9G086700, Seita.9G119800, Seita.9G140300, Seita.9G153500, Seita.9G168300, Seita.9G199000, Seita.9G455200, Seita.9G501200, Seita.J005400

Targets with a motif in a conserved element (149):
Seita.1G007800 Seita.1G065300 Seita.1G069500 Seita.1G149600 Seita.1G174700 Seita.1G218400 Seita.1G248300 Seita.1G256000 Seita.1G315900 Seita.2G110700 Seita.2G112200 Seita.2G117800 Seita.2G125900 Seita.2G146700 Seita.2G192200 Seita.2G220800 Seita.2G248200 Seita.2G254700 Seita.2G294100 Seita.2G311000 Seita.2G343400 Seita.2G346100 Seita.2G357200 Seita.2G372400 Seita.2G373300
Seita.2G385900 Seita.2G398700 Seita.2G406400 Seita.2G408400 Seita.2G445000 Seita.3G062000 Seita.3G062100 Seita.3G158400 Seita.3G165400 Seita.3G166500 Seita.3G168500 Seita.3G170200 Seita.3G194200 Seita.3G194300 Seita.3G202800 Seita.3G229400 Seita.3G246300 Seita.3G251900 Seita.3G275300 Seita.3G286800 Seita.3G307100 Seita.3G321100 Seita.3G330200 Seita.3G332800 Seita.3G354800
Seita.3G358200 Seita.3G379600 Seita.3G381600 Seita.3G392200 Seita.3G404800 Seita.4G027200 Seita.4G038700 Seita.4G050700 Seita.4G070900 Seita.4G071000 Seita.4G097700 Seita.4G116600 Seita.4G196400 Seita.4G212900 Seita.4G213000 Seita.4G216500 Seita.4G216600 Seita.4G245300 Seita.4G276500 Seita.4G288100 Seita.5G014800 Seita.5G040000 Seita.5G041700 Seita.5G061200 Seita.5G073000
Seita.5G081400 Seita.5G082600 Seita.5G112000 Seita.5G112100 Seita.5G156800 Seita.5G166700 Seita.5G266000 Seita.5G274600 Seita.5G324900 Seita.5G335600 Seita.5G353800 Seita.5G380100 Seita.5G388900 Seita.5G398300 Seita.5G404900 Seita.6G048300 Seita.6G051500 Seita.6G051900 Seita.6G069100 Seita.6G082000 Seita.6G103200 Seita.6G141700 Seita.6G160200 Seita.6G218900 Seita.6G219000
Seita.6G238400 Seita.6G247000 Seita.7G002600 Seita.7G025600 Seita.7G046900 Seita.7G080100 Seita.7G080400 Seita.7G101100 Seita.7G231800 Seita.7G268600 Seita.7G289700 Seita.7G290800 Seita.7G296900 Seita.7G318000 Seita.7G322700 Seita.7G323100 Seita.7G334300 Seita.8G028700 Seita.8G031800 Seita.8G036800 Seita.8G037500 Seita.8G045300 Seita.8G049400 Seita.8G077300 Seita.8G122600
Seita.8G143100 Seita.9G009600 Seita.9G014300 Seita.9G029900 Seita.9G108200 Seita.9G115800 Seita.9G148800 Seita.9G180600 Seita.9G201900 Seita.9G259300 Seita.9G336100 Seita.9G366900 Seita.9G414400 Seita.9G418200 Seita.9G440900 Seita.9G449100 Seita.9G458000 Seita.9G460000 Seita.9G466100 Seita.9G518600 Seita.9G525000 Seita.9G550700 Seita.9G571100 Seita.9G571700

Regulon: Seita.1G319500 targets
